# Bacterial chemotaxis - Kluyvera sp. CRP
KEGG pathway klu02030
Organism: Kluyvera sp. CRP (Prokaryotes > Bacteria > Enterobacteria > Kluyvera)
Projected from a reference pathway through KEGG orthologs, so not all of it need apply to this organism.
Class: Cellular Processes > Cell motility

Interactions and regulation (reference wiring, genes placed by orthology):
* cheA activates cheY, K7B04_19850 [cheB] and K7B04_21895 [cheV] by phosphorylation.
* K7B04_19850 [cheB] activates and inhibits tsr group (tsr, tar, K7B04_08765 [mcp], K7B04_02425 [tsr], K7B04_02565 [tsr], K7B04_18080 [trg], K7B04_19860 [tap]) and K7B04_08465 [aer] by demethylation.
* K7B04_08465 [aer] activates the complex of cheW + cheA.
* tsr group activates the complex of cheW + cheA.
* cheY acts indirectly on the complex of fliN + fliM/K7B04_05630 [fliM] + fliG/K7B04_05650 [fliG].
* The complex of fliN + fliM/K7B04_05630 [fliM] + fliG/K7B04_05650 [fliG] acts indirectly on the complex of motA + lafU/motB.
* cheR activates and inhibits tsr group and K7B04_08465 [aer] by methylation.
* cheZ inhibits cheY by dephosphorylation.
* fliN inhibits cheY by dephosphorylation.
* Maltose activates malE.
* malE activates tar.
* tar activates the complex of cheW + cheA.
* D-Ribose activates rbsB.
* rbsB activates K7B04_18080 [trg].
* K7B04_18080 [trg] activates the complex of cheW + cheA.
* D-Galactose activates mglB.
* mglB activates K7B04_18080 [trg].
* Dipeptide activates K7B04_17010 [dppA]/K7B04_06490 [dppA].
* K7B04_17010 [dppA]/K7B04_06490 [dppA] activates K7B04_19860 [tap].
* K7B04_19860 [tap] activates the complex of cheW + cheA.
* Serine activates tsr/K7B04_02425 [tsr]/K7B04_02565 [tsr].
* tsr/K7B04_02425 [tsr]/K7B04_02565 [tsr] activates the complex of cheW + cheA.
* L-Aspartate activates tar.

Genes:
* K7B04_08765: methyl-accepting chemotaxis protein [K03406]
* tsr (K7B04_01880): methyl-accepting chemotaxis protein [K05874]
* K7B04_02425: Tar ligand binding domain-containing protein [K05874]
* K7B04_02565: Tar ligand binding domain-containing protein [K05874]
* tar (K7B04_19865): methyl-accepting chemotaxis protein II [K05875]
* K7B04_18080: Tar ligand binding domain-containing protein [K05876]
* K7B04_19860: Tar ligand binding domain-containing protein [K05877]
* K7B04_08465: PAS domain-containing protein [K03776]
* malE (K7B04_03395): maltose/maltodextrin ABC transporter substrate-binding protein MalE [K10108]
* rbsB (K7B04_05035): ribose ABC transporter substrate-binding protein RbsB [K10439]
* mglB (K7B04_21505): galactose/glucose ABC transporter substrate-binding protein MglB [K10540]
* K7B04_17010: ABC transporter substrate-binding protein [K12368]
* K7B04_06490: ABC transporter substrate-binding protein [K12368]
* cheA (K7B04_19890): chemotaxis protein CheA [K03407; EC 2.7.13.3]
* cheW (K7B04_19885): chemotaxis protein CheW [K03408]
* cheY (K7B04_19845): chemotaxis response regulator CheY [K03413]
* cheZ (K7B04_19840): protein phosphatase CheZ [K03414]
* K7B04_19850: chemotaxis response regulator protein-glutamate methylesterase [K03412; EC 3.1.1.61, 3.5.1.44]
* K7B04_21895: chemotaxis protein [K03415]
* cheR (K7B04_19855): protein-glutamate O-methyltransferase CheR [K00575; EC 2.1.1.80]
* K7B04_05650: flagellar motor switch protein FliG [K02410]
* fliG (K7B04_20145): flagellar motor switch protein FliG [K02410]
* K7B04_05630: FliM/FliN family flagellar motor switch protein [K02416]
* fliM (K7B04_20175): flagellar motor switch protein FliM [K02416]
* fliN (K7B04_05625): flagellar motor switch protein FliN [K02417]
* fliN (K7B04_20180): flagellar motor switch protein FliN [K02417]
* motA (K7B04_05815): flagellar motor stator protein MotA [K02556]
* motA (K7B04_19900): flagellar motor stator protein MotA [K02556]
* lafU (K7B04_05820): putative lateral flagellar export/assembly protein LafU [K02557]
* motB (K7B04_19895): flagellar motor protein MotB [K02557]
